Dimethylallyl diphosphate biosynthesis in Mangrovicoccus algicola

Class: Isoprenoid biosynthesis. Proteins placed by automatic annotation (unreviewed entries).

Sub-pathway: dimethylallyl diphosphate from (2E)-4-hydroxy-3-methylbutenyl diphosphate
Step 1 of 1: 4-hydroxy-3-methylbut-2-enyl diphosphate reductase (EC 1.17.7.4). Genes: ispH (ICN82_15940, A0A8J6YUV7)
  isopentenyl diphosphate + 2 oxidized [2Fe-2S]-[ferredoxin] + H2O = (2E)-4-hydroxy-3-methylbut-2-enyl diphosphate + 2 reduced [2Fe-2S]-[ferredoxin] + 2 H(+) [RHEA:24488]
  dimethylallyl diphosphate + 2 oxidized [2Fe-2S]-[ferredoxin] + H2O = (2E)-4-hydroxy-3-methylbut-2-enyl diphosphate + 2 reduced [2Fe-2S]-[ferredoxin] + 2 H(+) [RHEA:24825]

Sub-pathway: dimethylallyl diphosphate from isopentenyl diphosphate
Step 1 of 1: isopentenyl-diphosphate Delta-isomerase (EC 5.3.3.2). Genes: idi (ICN82_15790, A0A8J6YUT7)
  isopentenyl diphosphate = dimethylallyl diphosphate [RHEA:23284]
